Glycine, serine and threonine metabolism - Natrinema zhouii
KEGG pathway nay00260
Organism: Natrinema zhouii (Prokaryotes > Archaea > Methanobacteriota > Natrinema)
The steps and any description are KEGG's general ones. This genome's genes are matched to them by orthology.
Class: Metabolism > Amino acid metabolism

Serine is derived from 3-phospho-D-glycerate, an intermediate of glycolysis, and glycine is derived from serine. Threonine is an essential amino acid, which animals cannot synthesize. In bacteria and plants, threonine is derived from aspartate.

## Threonine biosynthesis, aspartate => homoserine => threonine (module M00018, complete in this genome)
1) L-Aspartate => 4-Phospho-L-aspartate. ATP + L-Aspartate <=> ADP + 4-Phospho-L-aspartate (R00480, EC 2.7.2.4). Catalysed by aspartate kinase: HYG81_10545.
2) 4-Phospho-L-aspartate => L-Aspartate 4-semialdehyde. L-Aspartate 4-semialdehyde + Orthophosphate + NADP+ <=> 4-Phospho-L-aspartate + NADPH + H+ (R02291, EC 1.2.1.11). Catalysed by aspartate-semialdehyde dehydrogenase: asd (HYG81_00275).
3) L-Aspartate 4-semialdehyde <=> L-Homoserine. L-Homoserine + NAD+ <=> L-Aspartate 4-semialdehyde + NADH + H+ (R01773, EC 1.1.1.3). Catalysed by homoserine dehydrogenase: HYG81_07380. Alternatively: L-Homoserine + NADP+ <=> L-Aspartate 4-semialdehyde + NADPH + H+ (R01775, EC 1.1.1.3). Catalysed by homoserine dehydrogenase: HYG81_07380.
4) L-Homoserine => O-Phospho-L-homoserine. ATP + L-Homoserine <=> ADP + O-Phospho-L-homoserine (R01771, EC 2.7.1.39). Catalysed by homoserine kinase: HYG81_07770.
5) O-Phospho-L-homoserine => L-Threonine. O-Phospho-L-homoserine + H2O <=> L-Threonine + Orthophosphate (R01466, EC 4.2.3.1). Catalysed by threonine synthase: HYG81_05965, HYG81_07065, thrC (HYG81_11450), thrC (HYG81_23365).

## Glycine cleavage system (module M00621, complete in this genome)
1) Glycine + Lipoylprotein <=> [Protein]-S8-aminomethyldihydrolipoyllysine + CO2 (R03425, EC 1.4.4.2). Catalysed by glycine cleavage system P protein (glycine dehydrogenase) subunit 1: gcvPA (HYG81_01805); glycine cleavage system P protein (glycine dehydrogenase) subunit 2: gcvPB (HYG81_01800).
2) [Protein]-S8-aminomethyldihydrolipoyllysine + Tetrahydrofolate <=> Dihydrolipoylprotein + 5,10-Methylenetetrahydrofolate + Ammonia (R04125, EC 2.1.2.10). Catalysed by glycine cleavage system T protein (aminomethyltransferase): gcvT (HYG81_01855), HYG81_08540.
3) Dihydrolipoylprotein => Lipoylprotein. Dihydrolipoylprotein + NAD+ <=> Lipoylprotein + NADH + H+ (R03815, EC 1.8.1.4). Catalysed by dihydrolipoyl dehydrogenase: lpdA (HYG81_09470).
4) From the substrate of step 2: Glycine + Tetrahydrofolate => Ammonia + 5,10-Methylenetetrahydrofolate. Glycine + Tetrahydrofolate + NAD+ <=> 5,10-Methylenetetrahydrofolate + Ammonia + CO2 + NADH + H+ (R01221, EC 1.4.1.27). Catalysed by glycine cleavage system P protein (glycine dehydrogenase) subunit 1: gcvPA; glycine cleavage system P protein (glycine dehydrogenase) subunit 2: gcvPB; dihydrolipoyl dehydrogenase: lpdA; glycine cleavage system T protein (aminomethyltransferase): gcvT, HYG81_08540; glycine cleavage system H protein: gcvH (HYG81_01860).

## Cysteine biosynthesis, homocysteine + serine => cysteine (module M00338, complete in this genome)
1) L-Serine + L-Homocysteine => L-Cystathionine. L-Serine + L-Homocysteine <=> L-Cystathionine + H2O (R01290, EC 4.2.1.22). Catalysed by cystathionine beta-synthase: HYG81_05465.
2) L-Cystathionine <=> L-Cysteine. L-Cystathionine + H2O <=> L-Cysteine + Ammonia + 2-Oxobutanoate (R01001, EC 4.4.1.1). Catalysed by cystathionine gamma-lyase: HYG81_03130, HYG81_19965, HYG81_19985.

## Betaine degradation, bacteria, betaine => pyruvate (module M00975, partly present)
1) Betaine => N,N-Dimethylglycine. Reaction R13016. No gene is listed for this step.
2) N,N-Dimethylglycine => Sarcosine. N,N-Dimethylglycine + Tetrahydrofolate + Oxygen <=> Sarcosine + 5,10-Methylenetetrahydrofolate + Hydrogen peroxide (R01564, EC 1.5.3.10). Catalysed by dimethylglycine oxidase: HYG81_10490.
3) Sarcosine => Glycine. Sarcosine + H2O + Oxygen <=> Glycine + Formaldehyde + Hydrogen peroxide (R00610, EC 1.5.3.1). Catalysed by sarcosine oxidase: solA (HYG81_10500).
4) Glycine <=> L-Serine. 5,10-Methylenetetrahydrofolate + Glycine + H2O <=> Tetrahydrofolate + L-Serine (R00945, EC 2.1.2.1). Catalysed by glycine hydroxymethyltransferase: HYG81_10470, HYG81_14300.
5) L-Serine => Pyruvate. L-Serine <=> Pyruvate + Ammonia (R00220, EC 4.3.1.19). Catalysed by threonine dehydratase: ilvA (HYG81_07000), ilvA (HYG81_07135), ilvA (HYG81_10485).

## Ectoine degradation, ectoine => aspartate (module M00919, partly present)
1) Ectoine => N(alpha)-Acetyl-L-2,4-diaminobutyrate. Ectoine + H2O <=> N(alpha)-Acetyl-L-2,4-diaminobutyrate (R09800, EC 3.5.4.44). Catalysed by ectoine hydrolase: HYG81_06970.
2) N(alpha)-Acetyl-L-2,4-diaminobutyrate => L-2,4-Diaminobutanoate. N(alpha)-Acetyl-L-2,4-diaminobutyrate + H2O <=> L-2,4-Diaminobutanoate + Acetate (R09801, EC 3.5.1.125). Catalysed by N2-acetyl-L-2,4-diaminobutanoate deacetylase: HYG81_00800.
3) L-2,4-Diaminobutanoate => L-Aspartate 4-semialdehyde. L-Glutamate + L-Aspartate 4-semialdehyde <=> 2-Oxoglutarate + L-2,4-Diaminobutanoate (R06977, EC 2.6.1.76). Catalysed by diaminobutyrate-2-oxoglutarate transaminase: HYG81_07040, HYG81_11120, HYG81_21665.
4) L-Aspartate 4-semialdehyde => L-Aspartate. Reaction R09805. No gene is listed for this step.

## Serine biosynthesis, glycerate-3P => serine (module M00020, partly present)
1) 3-Phospho-D-glycerate <=> 3-Phosphonooxypyruvate. 3-Phospho-D-glycerate + NAD+ <=> 3-Phosphonooxypyruvate + NADH + H+ (R01513, EC 1.1.1.95). Catalysed by D-3-phosphoglycerate dehydrogenase / 2-oxoglutarate reductase: serA (HYG81_10185), HYG81_24125.
2) 3-Phosphonooxypyruvate <=> O-Phospho-L-serine. Reaction R04173. No gene is listed for this step.
3) O-Phospho-L-serine => L-Serine. O-Phospho-L-serine + H2O <=> L-Serine + Orthophosphate (R00582, EC 3.1.3.3). Catalysed by phosphoserine phosphatase: serB (HYG81_10175).

## Further reactions
  L-2,4-Diaminobutanoate => 1,3-Diaminopropane. L-2,4-Diaminobutanoate <=> 1,3-Diaminopropane + CO2 (R07650, EC 4.1.1.86). Catalysed by L-2,4-diaminobutyrate decarboxylase: HYG81_11125.
  5-Hydroxyectoine <=> (2S,3S)-2-Acetamido-3-hydroxy-4-aminobutyrate. 5-Hydroxyectoine + H2O <=> (2S,3S)-2-Acetamido-3-hydroxy-4-aminobutyrate (R13638, EC 3.5.4.44). Catalysed by ectoine hydrolase: HYG81_06970.
  (2S,3S)-2-Acetamido-3-hydroxy-4-aminobutyrate => 4-Amino-L-allothreonine. (2S,3S)-2-Acetamido-3-hydroxy-4-aminobutyrate + H2O <=> 4-Amino-L-allothreonine + Acetate (R13639, EC 3.5.1.125). Catalysed by N2-acetyl-L-2,4-diaminobutanoate deacetylase: HYG81_00800.
  Aminoacetone => Methylglyoxal. Aminoacetone + H2O + Oxygen <=> Methylglyoxal + Ammonia + Hydrogen peroxide (R02529, EC 1.4.3.4). Catalysed by monoamine oxidase: HYG81_23865.
  Glycine <=> Glyoxylate. Glycine + 2-Oxoglutarate <=> Glyoxylate + L-Glutamate (R00372, EC 2.6.1.44). Catalysed by alanine-glyoxylate transaminase / serine-glyoxylate transaminase / serine-pyruvate transaminase: HYG81_00135.
  L-Threonine => 2-Oxobutanoate. L-Threonine <=> 2-Oxobutanoate + Ammonia (R00996, EC 4.3.1.19). Catalysed by threonine dehydratase: ilvA.
  L-Serine <=> Hydroxypyruvate. L-Serine + Pyruvate <=> Hydroxypyruvate + L-Alanine (R00585, EC 2.6.1.51). Catalysed by alanine-glyoxylate transaminase / serine-glyoxylate transaminase / serine-pyruvate transaminase: HYG81_00135.
  L-Serine <=> Glycine. L-Serine + Glyoxylate <=> Hydroxypyruvate + Glycine (R00588, EC 2.6.1.45). Catalysed by alanine-glyoxylate transaminase / serine-glyoxylate transaminase / serine-pyruvate transaminase: HYG81_00135.
  L-Serine => L-Cysteine. L-Serine + Hydrogen sulfide <=> L-Cysteine + H2O (R00891, EC 4.2.1.22). Catalysed by cystathionine beta-synthase: HYG81_05465.
  L-Serine => L-Tryptophan. L-Serine + Indoleglycerol phosphate <=> L-Tryptophan + D-Glyceraldehyde 3-phosphate + H2O (R02722, EC 4.2.1.20). Catalysed by tryptophan synthase alpha chain: trpA (HYG81_12490); tryptophan synthase beta chain: trpB (HYG81_08170), trpB (HYG81_12495).
  D-Glycerate => 2-Phospho-D-glycerate. D-Glycerate + ATP <=> 2-Phospho-D-glycerate + ADP (R08572, EC 2.7.1.165). Catalysed by glycerate 2-kinase: HYG81_12920.
  2-Phospho-D-glycerate <=> 3-Phospho-D-glycerate (R01518, EC 5.4.2.12). Catalysed by 2,3-bisphosphoglycerate-independent phosphoglycerate mutase: gpmI (HYG81_17845).

## Compounds on the reference map, across all species
CO2; Ammonia; Pyruvate; Glycine; Glyoxylate; L-Aspartate; L-Serine; L-Tryptophan; L-Cysteine; Tetrahydrofolate; 2-Oxobutanoate; Choline; 5,10-Methylenetetrahydrofolate; Hydroxypyruvate; L-Threonine; 3-Phospho-D-glycerate; Sarcosine; D-Glycerate; L-Homoserine; Creatine; 5-Aminolevulinate; L-Aspartate 4-semialdehyde; Methylglyoxal; Betaine aldehyde; Guanidinoacetate; 2-Phospho-D-glycerate; Betaine; D-Serine; 1,3-Diaminopropane; O-Phospho-L-serine; N,N-Dimethylglycine; O-Phospho-L-homoserine; [Protein]-S8-aminomethyldihydrolipoyllysine; Aminoacetone; Lipoylprotein; L-Cystathionine; Phosphatidylserine; Dihydrolipoylprotein; 4-Phospho-L-aspartate; (R)-1-Aminopropan-2-ol; 3-Phosphonooxypyruvate; L-2,4-Diaminobutanoate; L-2-Amino-3-oxobutanoic acid; L-Allothreonine; Ectoine; N(gamma)-Acetyldiaminobutyrate; 5-Hydroxyectoine; N(alpha)-Acetyl-L-2,4-diaminobutyrate

## Modules complete in this genome
  Cysteine biosynthesis, homocysteine + serine => cysteine (M00338)
  Threonine biosynthesis, aspartate => homoserine => threonine (M00018)
  Glycine cleavage system (M00621)

## Related pathways
  Glycolysis / Gluconeogenesis; Citrate cycle (TCA cycle); Purine metabolism; Alanine, aspartate and glutamate metabolism; Cysteine and methionine metabolism; Valine, leucine and isoleucine biosynthesis; Lysine biosynthesis; Arginine and proline metabolism; Cyanoamino acid metabolism; D-Amino acid metabolism; Glycerophospholipid metabolism; Sphingolipid metabolism; Pyruvate metabolism; Glyoxylate and dicarboxylate metabolism; Propanoate metabolism; Methane metabolism; Porphyrin metabolism; Sulfur metabolism
